A KEGG organism pathway
Organism: Zingiber officinale (ginger) (Eukaryotes > Plants > Monocots > Ginger family)
Genes are placed on KEGG's reference pathway by orthology. The organism may not use every step.

[Reaction sequence 1]
Step 1: L-Glutamate => gamma-L-Glutamyl-L-cysteine. ATP + L-Glutamate + L-Cysteine <=> ADP + Orthophosphate + gamma-L-Glutamyl-L-cysteine (R00894, EC 6.3.2.2). Catalysed by glutamate---cysteine ligase: 122019803, 122023656.
Step 2: gamma-L-Glutamyl-L-cysteine => Glutathione. ATP + gamma-L-Glutamyl-L-cysteine + Glycine <=> ADP + Orthophosphate + Glutathione (R00497, EC 6.3.2.3). Catalysed by glutathione synthase: 122020776, 122024469.

[Further reactions]
- gamma-L-Glutamyl-L-cysteine => L-Cysteine + 5-Oxoproline. gamma-L-Glutamyl-L-cysteine <=> 5-Oxoproline + L-Cysteine (R02743, EC 4.3.2.9). Catalysed by gamma-glutamylcyclotransferase, plant: 122002445, 122006697, 122009310, 122017718, 122020038, 122022609, 122032180, 122034775, 122034776.
- 5-Oxoproline => L-Glutamate. ATP + 5-Oxoproline + 2 H2O <=> ADP + Orthophosphate + L-Glutamate (R00251, EC 3.5.2.9). Catalysed by 5-oxoprolinase (ATP-hydrolysing): 122015773, 122047430.
- NADPH + Glutathione disulfide => NADP+ + Glutathione. 2 Glutathione + NADP+ <=> Glutathione disulfide + NADPH + H+ (R00115, EC 1.8.1.7). Catalysed by glutathione reductase (NADPH): 121970719, 121975802, 122002171, 122006420, 122051555, 122056082.
- Glutathione => Glutathione disulfide. Hydrogen peroxide + 2 Glutathione <=> Glutathione disulfide + 2 H2O (R00274, EC 1.11.1.9). Catalysed by glutathione peroxidase: 121988959, 121989331, 121991290, 121992578, 121996535, 121997399, 121997904, 121998278, 122002990, 122007241, 122008539, 122012672, 122015881, 122017625, 122050443, 122052268, 122056756.
- Glutathione => Cys-Gly + L-Glutamate. Glutathione + H2O <=> Cys-Gly + L-Glutamate (R00494, EC 3.4.19.13). Catalysed by gamma-glutamyltranspeptidase / glutathione hydrolase / leukotriene-C4 hydrolase: 121971815, 121976862, 122032230, 122034940.
- Cys-Gly => Glycine + L-Cysteine. Cys-Gly + H2O <=> L-Cysteine + Glycine (R00899, EC 3.4.11.1, 3.4.11.2). Catalysed by leucyl aminopeptidase: 121972385, 122031208; aminopeptidase N: 122043099, 122047602.
- Glutathione <=> Glutathione disulfide. Dehydroascorbate + 2 Glutathione <=> Glutathione disulfide + Ascorbate (R01108, EC 1.8.5.1). Catalysed by glutathione dehydrogenase/transferase: 121989275, 122002718, 122006961, 122038808.
- Glutathione + L-Amino acid => (5-L-Glutamyl)-L-amino acid + Cys-Gly. Glutathione + L-Amino acid <=> Cys-Gly + (5-L-Glutamyl)-L-amino acid (R01262, EC 2.3.2.2). Catalysed by gamma-glutamyltranspeptidase / glutathione hydrolase / leukotriene-C4 hydrolase: 121971815, 121976862, 122032230, 122034940.
- (5-L-Glutamyl)-L-amino acid <=> 5-Oxoproline + L-Amino acid (R03749, EC 4.3.2.9). Catalysed by gamma-glutamylcyclotransferase, plant: 122002445, 122006697, 122009310, 122017718, 122020038, 122022609, 122032180, 122034775, 122034776.
- RX + Glutathione => R-S-Glutathione. RX + Glutathione <=> Halide + R-S-Glutathione (R03522, EC 2.5.1.18). Catalysed by glutathione S-transferase: 121971313, 121973279, 121977511, 121979323, 121980625, 121980691, 121981429, 121982577, 121982587, 121982888, 121982951, 121985307, 121987203, 121987463, 121987527, 121989071, 121989187, 121989418, 121998022, 121998134, 121998368, 122001366, 122002887, 122004796, 122005180, 122005663, 122007887, 122007893, 122007894, 122008977, 122008984, 122009110, 122011537, 122011538, 122011539, 122011540, 122011609, 122015584, 122015876, 122015886, 122016598, 122016649, 122016712, 122016982, 122016984, 122020922, 122021452, 122023641, 122026213, 122026498, 122027129, 122027145, 122027154, 122027155, 122027194, 122027576, 122027799, 122028162, 122028570, 122028577, 122029537, 122029565, 122029773, 122029793, 122029814, 122029864, 122030234, 122030330, 122038196, 122041382, 122041383, 122041395, 122041400, 122041401, 122042260, 122042515, 122044464, 122045442, 122045880, 122045893, 122045898, 122045899, 122046783, 122049184, 122049517, 122052168, 122055147, 122055148, 122056657; glutathione dehydrogenase/transferase: 121989275, 122002718, 122006961, 122038808.
- R-S-Glutathione => R-S-Cysteinylglycine + L-Glutamate. R-S-Glutathione + H2O <=> R-S-Cysteinylglycine + L-Glutamate (R03916, EC 2.3.2.2). Catalysed by gamma-glutamyltranspeptidase / glutathione hydrolase / leukotriene-C4 hydrolase: 121971815, 121976862, 122032230, 122034940.
- R-S-Cysteinylglycine => S-Substituted L-cysteine + Glycine. R-S-Cysteinylglycine + H2O <=> S-Substituted L-cysteine + Glycine (R04951, EC 3.4.11.1, 3.4.11.2). Catalysed by leucyl aminopeptidase: 121972385, 122031208; aminopeptidase N: 122043099, 122047602.
- Glutathione => Glutathione disulfide. 2 Glutathione + ROOH <=> Glutathione disulfide + H2O + ROH (R12578, EC 1.11.1.27). Catalysed by peroxiredoxin 6: 121999897, 122005156.
- Tryparedoxin => Tryparedoxin disulfide. 2'-Deoxyribonucleoside diphosphate + Tryparedoxin disulfide + H2O <=> Ribonucleoside diphosphate + Tryparedoxin (R08363, EC 1.17.4.1). Catalysed by ribonucleoside-diphosphate reductase subunit M1: 121988619, 121991862, 121992211, 121996149, 121997500, 122038993; ribonucleoside-diphosphate reductase subunit M2: 121982222, 121982234, 121983346, 121986119, 121987902, 122026089, 122026146, 122028565, 122028587, 122050308, 122054747, 122055332.
- Trypanothione => Trypanothione disulfide. 2'-Deoxyribonucleoside diphosphate + Trypanothione disulfide + H2O <=> Ribonucleoside diphosphate + Trypanothione (R08364, EC 1.17.4.1). Catalysed by ribonucleoside-diphosphate reductase subunit M1: 121988619, 121991862, 121992211, 121996149, 121997500, 122038993; ribonucleoside-diphosphate reductase subunit M2: 121982222, 121982234, 121983346, 121986119, 121987902, 122026089, 122026146, 122028565, 122028587, 122050308, 122054747, 122055332.
- NADP+ => NADPH. Isocitrate + NADP+ <=> 2-Oxoglutarate + CO2 + NADPH + H+ (R00267, EC 1.1.1.42). Catalysed by isocitrate dehydrogenase: 121980045, 121984118, 121991882, 121993147, 121995788, 121997111, 122020347, 122040707, 122045248, 122051877.
- NADP+ => NADPH. 6-Phospho-D-gluconate + NADP+ <=> D-Ribulose 5-phosphate + CO2 + NADPH + H+ (R01528, EC 1.1.1.44). Catalysed by 6-phosphogluconate dehydrogenase: 121981572, 121985452, 121989114, 121998075, 122002622, 122006864, 122052231, 122056719.
- NADP+ => NADPH. beta-D-Glucose 6-phosphate + NADP+ <=> D-Glucono-1,5-lactone 6-phosphate + NADPH + H+ (R02736, EC 1.1.1.363, 1.1.1.49). Catalysed by glucose-6-phosphate 1-dehydrogenase: 122001060, 122005345, 122017303, 122021834, 122025597, 122026902, 122041113, 122041726, 122045616, 122046248, 122048897.
- Ascorbate => Dehydroascorbate. Ascorbate + Hydrogen peroxide <=> Dehydroascorbate + 2 H2O (R00644, EC 1.11.1.11). Catalysed by L-ascorbate peroxidase: 121968459, 121971860, 121976899, 121982423, 121986318, 121988513, 121988808, 121988809, 121997389, 122001029, 122005309, 122007419, 122008331, 122014382, 122019986, 122021044, 122024395, 122051428, 122052343.
- Putrescine => Spermidine. S-Adenosylmethioninamine + Putrescine <=> 5'-Methylthioadenosine + Spermidine (R01920, EC 2.5.1.16). Catalysed by spermidine synthase: 121980597, 121984508, 121991916, 121993106, 121995822, 121997084, 122010257, 122016491.
- Cadaverine => Aminopropylcadaverine. S-Adenosylmethioninamine + Cadaverine <=> 5'-Methylthioadenosine + Aminopropylcadaverine (R08359, EC 2.5.1.16). Catalysed by spermidine synthase: 121980597, 121984508, 121991916, 121993106, 121995822, 121997084, 122010257, 122016491.

[Compounds on the reference map, across all species]
NADPH; NADP+; Acetyl-CoA; L-Glutamate; Glycine; Glutathione; Ascorbate; L-Ornithine; L-Cysteine; Glutathione disulfide; Putrescine; L-Amino acid; Spermidine; gamma-L-Glutamyl-L-cysteine; Spermine; RX; Cys-Gly; Cadaverine; 5-Oxoproline; Trypanothione; R-S-Glutathione; Trypanothione disulfide; Bis-gamma-glutamylcystine; (5-L-Glutamyl)-L-amino acid; Dehydroascorbate; S-Substituted L-cysteine; S-Substituted N-acetyl-L-cysteine; R-S-Cysteinylglycine; Glutathionylspermidine; Glutathionylspermine; Bis(glutathionyl)spermine; Bis(glutathionyl)spermine disulfide; Aminopropylcadaverine; Glutathionylaminopropylcadaverine; Homotrypanothione; Homotrypanothione disulfide; Tryparedoxin; Tryparedoxin disulfide

The pathway described above: Glutathione metabolism - Zingiber officinale (ginger)
KEGG pathway zof00480
Class: Metabolism > Metabolism of other amino acids

[Modules complete in this genome]
- Glutathione biosynthesis, glutamate => glutathione (M00118)

[Related pathways]
- Arginine biosynthesis; Alanine, aspartate and glutamate metabolism; Cysteine and methionine metabolism; Taurine and hypotaurine metabolism; Cyanoamino acid metabolism
